SLC9A6
Organism: Homo sapiens
Evidence: text mining, prediction, high-throughput screens or automatic expansion of pathway diagrams; not curated as such by hand
Identifier: Q92581
Protein name: Sodium/hydrogen exchanger 6

Text-mined or predicted regulation:
- Transcription factors without a cited paper, each regulates transcription of SLC9A6: CTCF [ARACNe-GTEx, PAZAR, DoRothEA confidence D]; E2F4, ETS1, GATA3, STAT1, TFAP2C [PAZAR, DoRothEA confidence D]; KLF3, ZBTB11 [ReMap, DoRothEA confidence D]